DTTP biosynthesis in Amycolatopsis bartoniae

Class: Pyrimidine metabolism. Proteins placed by automatic annotation (unreviewed entries).

Member: thymidylate synthase (EC 2.1.1.45). Genes: thyA (GCM10017566_34860, A0A8H9MCY4)
  dUMP + (6R)-5,10-methylene-5,6,7,8-tetrahydrofolate = 7,8-dihydrofolate + dTMP [RHEA:12104]
Member: thymidylate synthase (FAD) (EC 2.1.1.148). Genes: thyX (GCM10017566_57860, A0A8H9J561)
  dUMP + (6R)-5,10-methylene-5,6,7,8-tetrahydrofolate + NADPH + H(+) = dTMP + (6S)-5,6,7,8-tetrahydrofolate + NADP(+) [RHEA:29043]
